L-valine biosynthesis in Staphylococcus epidermidis RP62A

Class: Amino-acid biosynthesis. Proteins placed by automatic annotation (unreviewed entries).

Sub-pathway: L-valine from pyruvate
Step 1 of 4: acetolactate synthase (EC 2.2.1.6). Genes: ilvB (SERP1666, Q5HMG2)
  2 pyruvate + H(+) = (2S)-2-acetolactate + CO2 [RHEA:25249]
